Solute transport > primary active transport
Selaginella moellendorffii, MapMan bin assignment (PLAZA 5.0)

Identifier: 24.1
Parent bin: Solute transport
Child terms with annotated genes: Solute transport > primary active transport > V-type ATPase complex (17); Solute transport > primary active transport > P-type ATPase superfamily (38); Solute transport > primary active transport > ABC superfamily (118); Solute transport > primary active transport > VHP PPase family (2)

Solute transport > primary active transport > V-type ATPase complex (17):
SMO117G0315, SMO137G0011, SMO115G0054, SMO116G0079, SMO364G0595, SMO228G0174, SMO200G0006, SMO115G0071, SMO266G0071, SMO147G0417, SMO361G0576, SMO304G0093, SMO197G0080, SMO367G0680, SMO300G0007, SMO351G0215, SMO139G0082

Solute transport > primary active transport > P-type ATPase superfamily (38):
SMO116G0122, SMO116G0312, SMO236G0068, SMO367G0769, SMO358G0489, SMO361G0673, SMO364G0128, SMO276G0045, SMO144G0033, SMO119G0230, SMO236G0094, SMO200G0125, SMO351G0258, SMO136G0006, SMO146G0180, SMO116G0343, SMO141G0152, SMO353G0387, SMO358G0324, SMO361G0611, SMO201G0212, SMO196G0280, SMO364G0617, SMO235G0032, SMO229G0029,
SMO358G0202, SMO118G0553, SMO364G0934, SMO011G0027, SMO268G0052, SMO228G0050, SMO111G0171, SMO364G0830, SMO347G0424, SMO367G0069, SMO361G0554, SMO364G0825, SMO268G0045

Solute transport > primary active transport > ABC superfamily (118):
- SMO111G0025
- SMO114G0046
- SMO114G0133
- SMO115G0104
- SMO115G0157
- SMO115G0178
- SMO115G0295
- SMO115G0350
- SMO116G0035
- SMO116G0091
- SMO116G0145
- SMO116G0256
- SMO116G0326
- SMO116G0342
- SMO117G0044
- SMO117G0099
- SMO118G0003
- SMO118G0118
- SMO118G0191
- SMO118G0275
- SMO118G0391
- SMO118G0453
- SMO118G0470
- SMO119G0026
- SMO119G0136
- SMO119G0198
- SMO119G0430
- SMO134G0255
- SMO137G0136
- SMO137G0192
- SMO137G0199
- SMO137G0237
- SMO137G0252
- SMO137G0255
- SMO137G0266
- SMO137G0271
- SMO137G0363
- SMO139G0059
- SMO143G0068
- SMO143G0069
- SMO143G0144
- SMO143G0188
- SMO145G0046
- SMO145G0140
- SMO145G0296
- SMO146G0183
- SMO146G0280
- SMO169G0040
- SMO169G0146
- SMO169G0238
- SMO169G0276
- SMO170G0027
- SMO170G0071
- SMO170G0075
- SMO171G0091
- SMO174G0196
- SMO201G0026
- SMO201G0066
- SMO201G0087
- SMO201G0163
- SMO201G0234
- SMO228G0079
- SMO230G0096
- SMO236G0047
- SMO238G0001
- SMO244G0075
- SMO265G0037
- SMO265G0047
- SMO265G0049
- SMO266G0031
- SMO266G0098
- SMO268G0012
- SMO268G0022
- SMO269G0049
- SMO276G0003
- SMO276G0055
- SMO296G0002
- SMO296G0015
- SMO298G0048
- SMO304G0026
- SMO304G0080
- SMO308G0071
- SMO328G0001
- SMO328G0012
- SMO328G0031
- SMO336G0039
- SMO337G0006
- SMO340G0001
- SMO340G0012
- SMO340G0046
- SMO340G0304
- SMO343G0084
- SMO351G0005
- SMO351G0274
- SMO351G0412
- SMO351G0420
- SMO351G0522
- SMO352G0065
- SMO353G0116
- SMO353G0402
- SMO356G0162
- SMO356G0201
- SMO358G0242
- SMO361G0028
- SMO361G0162
- SMO361G0694
- SMO361G0711
- SMO364G0353
- SMO364G0533
- SMO364G0769
- SMO367G0064
- SMO367G0160
- SMO367G0217
- SMO367G0554
- SMO367G0568
- SMO367G0631
- SMO367G0824
- SMO367G1107

Solute transport > primary active transport > VHP PPase family (2):
SMO367G0967, SMO271G0014
